N(7)-methylguanine-tRNA biosynthesis in Gomphillus americanus

Class: tRNA modification. Proteins placed by automatic annotation (unreviewed entries).

Member: tRNA (guanine(46)-N(7))-methyltransferase (EC 2.1.1.33). Genes: TRM8 (GOMPHAMPRED_005611, A0A8H3FZ58)
  guanosine(46) in tRNA + S-adenosyl-L-methionine = N(7)-methylguanosine(46) in tRNA + S-adenosyl-L-homocysteine [RHEA:42708]
Other members. Genes: GOMPHAMPRED_001474 (A0A8H3F761)
